Organism: Glycine max
Source: MapMan bin assignment (MapMan store resource 533)

Genes assigned to this bin (4):
- CYP16 (peptidyl-prolyl cis-trans isomerase CYP16)
- CYP17 (peptidyl-prolyl cis-trans isomerase CYP17)
- CYP8 (peptidyl-prolyl cis-trans isomerase CYP8)
- CYP9 (peptidyl-prolyl cis-trans isomerase CYP9)

MapMan bin: RNA processing > mRNA silencing > miRNA pathway > RNA-induced silencing complex (RISC) assembly and export > AGO1-regulatory protein (SQN)
Identifier: 16.5.2.2.2
Parent bin: RNA processing > mRNA silencing > miRNA pathway > RNA-induced silencing complex (RISC) assembly and export
